Organism: Sphingopyxis bauzanensis. Proteins placed by automatic annotation (unreviewed entries).

Sub-pathway: L-valine from pyruvate
Step 1 of 4: acetolactate synthase (EC 2.2.1.6). Genes: CDQ92_06860 (A0A246JUU5), ilvB (CDQ92_06855, A0A246JV89)
  2 pyruvate + H(+) = (2S)-2-acetolactate + CO2 [RHEA:25249]
Step 2 of 4: ketol-acid reductoisomerase (NADP(+)) (EC 1.1.1.86); ketol-acid reductoisomerase [NAD(P)(+)] (EC 1.1.1.383). Genes: ilvC (CDQ92_06865, A0A246JUY1)
  (2R)-2,3-dihydroxy-3-methylbutanoate + NADP(+) = (2S)-2-acetolactate + NADPH + H(+) [RHEA:22068]
  (2R,3R)-2,3-dihydroxy-3-methylpentanoate + NADP(+) = (S)-2-ethyl-2-hydroxy-3-oxobutanoate + NADPH + H(+) [RHEA:13493]
Step 3 of 4: dihydroxy-acid dehydratase (EC 4.2.1.9). Genes: ilvD (CDQ92_14735, A0A246JSK5)
  (2R,3R)-2,3-dihydroxy-3-methylpentanoate = (S)-3-methyl-2-oxopentanoate + H2O [RHEA:27694]
  (2R)-2,3-dihydroxy-3-methylbutanoate = 3-methyl-2-oxobutanoate + H2O [RHEA:24809]
Step 4 of 4: branched-chain-amino-acid transaminase (EC 2.6.1.42). Genes: CDQ92_10715 (A0A246JWN2)
  L-valine + 2-oxoglutarate = 3-methyl-2-oxobutanoate + L-glutamate [RHEA:24813]
  L-isoleucine + 2-oxoglutarate = (S)-3-methyl-2-oxopentanoate + L-glutamate [RHEA:24801]
  L-leucine + 2-oxoglutarate = 4-methyl-2-oxopentanoate + L-glutamate [RHEA:18321]

Pathway: L-valine biosynthesis (amino-acid biosynthesis) in Sphingopyxis bauzanensis.
